Steroid degradation - Diaphorobacter sp. HDW4A
KEGG pathway dih00984
Organism: Diaphorobacter sp. HDW4A (Prokaryotes > Bacteria > Betaproteobacteria > Diaphorobacter)
Projected from a reference pathway through KEGG orthologs, so not all of it need apply to this organism.
Class: Metabolism > Xenobiotics biodegradation and metabolism

Reactions
* Cholesterol => Cholest-4-en-3-one. Cholesterol + Oxygen <=> Cholest-4-en-3-one + Hydrogen peroxide (R01459, EC 1.1.3.6). Catalysed by cholesterol oxidase: G7047_28205.
* Androstenedione => Androsta-1,4-diene-3,17-dione. Androstenedione + Acceptor <=> Androsta-1,4-diene-3,17-dione + Reduced acceptor (R09884, EC 1.3.99.4). Catalysed by 3-oxosteroid 1-dehydrogenase: G7047_09725.
* Androsta-1,4-diene-3,17-dione => 9alpha-Hydroxyandrosta-1,4-diene-3,17-dione. Androsta-1,4-diene-3,17-dione + 2 Reduced ferredoxin + 2 H+ + Oxygen <=> 9alpha-Hydroxyandrosta-1,4-diene-3,17-dione + 2 Oxidized ferredoxin + H2O (R09860, EC 1.14.15.30). Catalysed by 3-ketosteroid 9alpha-monooxygenase subunit A: G7047_10060; 3-ketosteroid 9alpha-monooxygenase subunit B: G7047_09735.
* 3-Hydroxy-9,10-secoandrosta-1,3,5(10)-triene-9,17-dione => 3,4-Dihydroxy-9,10-secoandrosta-1,3,5(10)-triene-9,17-dione. 3-Hydroxy-9,10-secoandrosta-1,3,5(10)-triene-9,17-dione + Reduced FMN + Oxygen <=> 3,4-Dihydroxy-9,10-secoandrosta-1,3,5(10)-triene-9,17-dione + FMN + H2O (R09819, EC 1.14.14.12). Catalysed by 3-hydroxy-9,10-secoandrosta-1,3,5(10)-triene-9,17-dione monooxygenase: G7047_06685, G7047_09720; 3-hydroxy-9,10-secoandrosta-1,3,5(10)-triene-9,17-dione monooxygenase reductase component: G7047_09715.
* 3,4-Dihydroxy-9,10-secoandrosta-1,3,5(10)-triene-9,17-dione => 3-Hydroxy-5,9,17-trioxo-4,5:9,10-disecoandrosta-1(10),2-dien-4-oate. 3,4-Dihydroxy-9,10-secoandrosta-1,3,5(10)-triene-9,17-dione + Oxygen <=> 3-Hydroxy-5,9,17-trioxo-4,5:9,10-disecoandrosta-1(10),2-dien-4-oate (R04597, EC 1.13.11.25). Catalysed by 3,4-dihydroxy-9,10-secoandrosta-1,3,5(10)-triene-9,17-dione 4,5-dioxygenase: G7047_10915.
* 3-Hydroxy-5,9,17-trioxo-4,5:9,10-disecoandrosta-1(10),2-dien-4-oate => 3-[(3aS,4S,7aS)-7a-Methyl-1,5-dioxo-octahydro-1H-inden-4-yl]propanoate. 3-Hydroxy-5,9,17-trioxo-4,5:9,10-disecoandrosta-1(10),2-dien-4-oate + H2O <=> 3-[(3aS,4S,7aS)-7a-Methyl-1,5-dioxo-octahydro-1H-inden-4-yl]propanoate + (2Z,4Z)-2-Hydroxyhexa-2,4-dienoate (R09883, EC 3.7.1.17). Catalysed by 4,5:9,10-diseco-3-hydroxy-5,9,17-trioxoandrosta-1(10),2-diene-4-oate hydrolase: G7047_09710.
* 3-[(3aS,4S,7aS)-7a-Methyl-1,5-dioxo-octahydro-1H-inden-4-yl]propanoate => 3-[(3aS,4S,7aS)-7a-Methyl-1,5-dioxo-octahydro-1H-inden-4-yl]propanoyl-CoA. ATP + 3-[(3aS,4S,7aS)-7a-Methyl-1,5-dioxo-octahydro-1H-inden-4-yl]propanoate + CoA <=> AMP + Diphosphate + 3-[(3aS,4S,7aS)-7a-Methyl-1,5-dioxo-octahydro-1H-inden-4-yl]propanoyl-CoA (R10769, EC 6.2.1.41). Catalysed by HIP---CoA ligase: G7047_09740.
* Testosterone => Androstenedione. Testosterone + NAD+ <=> Androstenedione + NADH + H+ (R01836, EC 1.1.1.51). Catalysed by 3(or 17)beta-hydroxysteroid dehydrogenase: G7047_09040, G7047_10950.
* Testosterone => Androstenedione. Testosterone + NADP+ <=> Androstenedione + NADPH + H+ (R01838, EC 1.1.1.51). Catalysed by 3(or 17)beta-hydroxysteroid dehydrogenase: G7047_09040, G7047_10950.
* Epiandrosterone => 5alpha-Androstane-3,17-dione. Epiandrosterone + NAD+ <=> 5alpha-Androstane-3,17-dione + NADH + H+ (R09956, EC 1.1.1.51). Catalysed by 3(or 17)beta-hydroxysteroid dehydrogenase: G7047_09040, G7047_10950.
* 5alpha-Androstane-3,17-dione => Androstenedione. 5alpha-Androstane-3,17-dione + Acceptor <=> Androstenedione + Reduced acceptor (R01834, EC 1.3.99.5). Catalysed by 3-oxo-5alpha-steroid 4-dehydrogenase: G7047_09730.
* Dehydroepiandrosterone => 5-Androstene-3,17-dione. Dehydroepiandrosterone + NAD+ <=> 5-Androstene-3,17-dione + NADH + H+ (R09957, EC 1.1.1.51). Catalysed by 3(or 17)beta-hydroxysteroid dehydrogenase: G7047_09040, G7047_10950.
